Organism: Xenopus tropicalis

Ligands in cell-cell communication lists:
pdyn: listed by ConnectomeDB2025; inferred from the human pair; PMID 8624732
penk: listed by ConnectomeDB2025; inferred from the human pair; PMID 39009835
pomc: listed by ConnectomeDB2025; inferred from the human pair; PMID 23800967

Receptor: oprd1